Pathway: Protein export - Granulicella sp. WH15
KEGG pathway grw03060
Organism: Granulicella sp. WH15 (Prokaryotes > Bacteria > Acidobacteriota > Granulicella)
The steps and any description are KEGG's general ones. This genome's genes are matched to them by orthology.
Class: Genetic Information Processing > Folding, sorting and degradation

[Genes]
  secY (FTO74_02535): preprotein translocase subunit SecY [K03076]
  secE (FTO74_02715): preprotein translocase subunit SecE [K03073]
  secG (FTO74_09240): preprotein translocase subunit SecG [K03075]
  secD (FTO74_18815): protein translocase subunit SecD [K03072]
  secF (FTO74_18810): protein translocase subunit SecF [K03074]
  yajC (FTO74_18820): preprotein translocase subunit YajC [K03210]
  yidC (FTO74_19210): membrane protein insertase YidC [K03217]
  secA (FTO74_07285): preprotein translocase subunit SecA [K03070; EC 7.4.2.8]
  FTO74_07160: signal recognition particle protein [K03106; EC 3.6.5.4]
  ffs (FTO74_02210): signal recognition particle sRNA small type [K01983]
  ftsY (FTO74_02125): signal recognition particle-docking protein FtsY [K03110]
  tatA (FTO74_12985): twin-arginine translocase TatA/TatE family subunit [K03116]
  FTO74_15220: sec-independent translocation protein MttA [K03117]
  tatC (FTO74_15225): twin-arginine translocase subunit TatC [K03118]
  lepB (FTO74_01950): signal peptidase I [K03100; EC 3.4.21.89]
  lepB (FTO74_01955): signal peptidase I [K03100; EC 3.4.21.89]
  lepB (FTO74_07625): signal peptidase I [K03100; EC 3.4.21.89]
  lepB (FTO74_16625): signal peptidase I [K03100; EC 3.4.21.89]
  lspA (FTO74_12415): signal peptidase II [K03101; EC 3.4.23.36]
